MapMan bin: Photosynthesis > photorespiration > aminotransferase activities > glutamate-glyoxylate transaminase
Species: Medicago truncatula
Database: MapMan bin assignment (PLAZA 5.0)
Identifier: 1.3.3.1
Parent bin: Photosynthesis > photorespiration > aminotransferase activities

Genes assigned to this bin (1):
- Medtr5g033230
